Oxidative phosphorylation - Acinetobacter zhairuonensis
KEGG pathway azu00190
Organism: Acinetobacter zhairuonensis (Prokaryotes > Bacteria > other Gammaproteobacteria > Acinetobacter)
Derived from the reference map by orthology, which does not show that the pathway is active here.
Only part of this genome's gene assignments is listed here.
Class: Metabolism > Energy metabolism

## Reactions
- Succinate + Quinone => Fumarate + Hydroquinone. Quinone + Succinate <=> Hydroquinone + Fumarate (R02164, EC 1.3.5.1). Catalysed by succinate dehydrogenase flavoprotein subunit: sdhA (ACJQW4_00815); succinate dehydrogenase membrane anchor subunit: sdhD (ACJQW4_00820).
- Ubiquinone + NADH + H+ => Ubiquinol + NAD+. Ubiquinone + NADH + H+ + 4 H+ <=> Ubiquinol + NAD+ + 4 H+ (R11945, EC 7.1.1.2). Catalysed by NADH-quinone oxidoreductase subunit A: ndhC (ACJQW4_01610); NADH-quinone oxidoreductase subunit E: nuoE (ACJQW4_01595); NADH-quinone oxidoreductase subunit F: nuoF (ACJQW4_01590); NADH-quinone oxidoreductase subunit H: nuoH (ACJQW4_01580); NADH-quinone oxidoreductase subunit I: nuoI (ACJQW4_01575); NADH-quinone oxidoreductase subunit J: nuoJ (ACJQW4_01570); NADH-quinone oxidoreductase subunit K: nuoK (ACJQW4_01565); NADH-quinone oxidoreductase subunit L: nuoL (ACJQW4_01560); NADH-quinone oxidoreductase subunit M: nuoM (ACJQW4_01555); NADH-quinone oxidoreductase subunit N: nuoN (ACJQW4_01550).

## Other genes on the map
- ppk1 (ACJQW4_10090): polyphosphate kinase [K00937; EC 2.7.4.1]
- atpE (ACJQW4_04470): F-type H+-transporting ATPase subunit c [K02110]
- atpA (ACJQW4_04455): F-type H+/Na+-transporting ATPase subunit alpha [K02111; EC 7.1.2.2, 7.2.2.1]
- atpD (ACJQW4_04445): F-type H+/Na+-transporting ATPase subunit beta [K02112; EC 7.1.2.2, 7.2.2.1]
- atpG (ACJQW4_04450): F-type H+-transporting ATPase subunit gamma [K02115]
- cyoE (ACJQW4_12320): heme o synthase [K02257; EC 2.5.1.141]
- cyoB (ACJQW4_12335): cytochrome o ubiquinol oxidase subunit I [K02298; EC 7.1.1.3]

## Modules complete in this genome
- NADH:quinone oxidoreductase, prokaryotes (M00144)
- Succinate dehydrogenase, prokaryotes (M00149)
- F-type ATPase, prokaryotes and chloroplasts (M00157)
